Type VI secretion system in Tolumonas auensis DSM 9187

Genome GCF_000023065.1 (Gammaproteobacteria); 14 of 25 orthologous groups present.

- TssA, Type VI secretion system cap component TssA/VasJ/EvfE, contains ImpA_N domain (COG3515): TOLA_RS01045 (WP_012728422.1, 513 aa)
- TssB, Type VI secretion system sheath component TssB/VipA/Hcp2 (COG3516): TOLA_RS01050 (WP_012728423.1, 164 aa)
- TssC, Type VI secretion system sheath component TssC/VipB (COG3517): TOLA_RS01055 (WP_012728424.1, 491 aa)
- TssD, Type VI secretion system tube protein TssD/Hcp (COG3157): TOLA_RS01810 (WP_012728571.1, 172 aa)
- TssE, Type VI secretion system baseplate component TssE (COG3518): TOLA_RS01060 (WP_012728425.1, 137 aa)
- TssF, Type VI secretion system baseplate component TssF/VasA (COG3519): TOLA_RS01065 (WP_012728426.1, 585 aa)
- TssG, Type VI secretion system baseplate component TssG (COG3520): TOLA_RS01070 (WP_012728427.1, 339 aa)
- TssI, Type VI secretion system spike component VgrG/TssI (COG3501): TOLA_RS00385 (WP_012728302.1, 677 aa), TOLA_RS01120 (WP_012728438.1, 703 aa), TOLA_RS01805 (WP_012728570.1, 720 aa)
- TssJ, Type VI secretion system outer membrane lipoprotein TssJ/VasD/EvfM/SciN (COG3521): TOLA_RS01090 (WP_012728432.1, 183 aa)
- TssK, Type VI secretion system baseplate component TssK/ImpJ/VasE (COG3522): TOLA_RS01095 (WP_012728433.1, 447 aa)
- TssL, Type VI secretion system membrane component TssL/VasF/DotU (COG3455): TOLA_RS01100 (WP_012728434.1, 288 aa)
- TssM, Type VI secretion system membrane component TssM/ImcF/VasK (COG3523): TOLA_RS01105 (WP_012728435.1, 1173 aa)
- Fha1, Type VI secretion system component, contains N-terminal FHA domain (COG3456): TOLA_RS01085 (WP_012728431.1, 431 aa)
- PAAR, Type VI secretion system tip component, contains N-terminal Pro-Ala-Ala-Arg (PAAR) domain (COG4104): TOLA_RS16585 (WP_015880071.1, 166 aa)
Not found in this genome: TssN (COG6047), TssO (COG6048), TagF (COG3913), TagJ (COG4455), TagO (COG6040), Tai4 (COG6045), Tsi6 (COG6042), Tsi6 (COG6043), TsiV (COG6046), Tae4 (COG6044), VasL (COG6041)
